# Glycerophospholipid metabolism - Edaphobacter albus
KEGG pathway edg00564
Organism: Edaphobacter albus (Prokaryotes > Bacteria > Acidobacteriota > Edaphobacter)
Genes are placed on KEGG's reference pathway by orthology. The organism may not use every step.
Class: Metabolism > Lipid metabolism

## Reactions
  Phosphatidylcholine => Choline phosphate + 1,2-Diacyl-sn-glycerol. Phosphatidylcholine + H2O <=> 1,2-Diacyl-sn-glycerol + Choline phosphate (R01312, EC 3.1.4.3). Catalysed by phospholipase C: H7846_03260.
  sn-Glycerol 3-phosphate <=> Glycerone phosphate. sn-Glycerol 3-phosphate + NAD+ <=> Glycerone phosphate + NADH + H+ (R00842, EC 1.1.1.94). Catalysed by glycerol-3-phosphate dehydrogenase (NAD(P)+): H7846_15355.
  1-Acyl-sn-glycerol 3-phosphate => Phosphatidate. Phosphatidate + CoA <=> 1-Acyl-sn-glycerol 3-phosphate + Acyl-CoA (R02241, EC 2.3.1.51). Catalysed by 1-acyl-sn-glycerol-3-phosphate acyltransferase: H7846_04720.
  sn-Glycerol 3-phosphate <=> Glycerone phosphate. sn-Glycerol 3-phosphate + NADP+ <=> Glycerone phosphate + NADPH + H+ (R00844, EC 1.1.1.94). Catalysed by glycerol-3-phosphate dehydrogenase (NAD(P)+): H7846_15355.
  sn-Glycerol 3-phosphate <=> Glycerone phosphate. sn-Glycerol 3-phosphate + FAD <=> Glycerone phosphate + FADH2 (R00848, EC 1.1.5.3). Catalysed by glycerol-3-phosphate dehydrogenase: H7846_03220.
  sn-Glycerol 3-phosphate => 1-Acyl-sn-glycerol 3-phosphate. Acyl phosphate + sn-Glycerol 3-phosphate <=> 1-Acyl-sn-glycerol 3-phosphate + Orthophosphate (R12241, EC 2.3.1.275). Catalysed by acyl phosphate:glycerol-3-phosphate acyltransferase: plsY (H7846_15350).
  Phosphatidylethanolamine => Ethanolamine phosphate + 1,2-Diacyl-sn-glycerol. Phosphatidylethanolamine + H2O <=> 1,2-Diacyl-sn-glycerol + Ethanolamine phosphate (R02052, EC 3.1.4.3). Catalysed by phospholipase C: H7846_03260.
  Phosphatidylglycerol => 1,2-Diacyl-sn-glycerol + 1,2-Diacyl-sn-glycerol. Phosphatidylglycerol + H2O <=> 1,2-Diacyl-sn-glycerol + sn-Glycerol 3-phosphate (R02027, EC 3.1.4.3). Catalysed by phospholipase C: H7846_03260.

## Modules complete in this genome
  Phosphatidylethanolamine (PE) biosynthesis, PA => PS => PE (M00093)
